EMBL GEMs Salinimonas chungwhensis DSM 16280: Glycine, serine, alanine, and threonine metabolism
Organism: Salinimonas chungwhensis DSM 16280
3 reactions and 3 genes.
The model file names no subsystems; reactions are grouped by the subsystem or pathway that their identifiers have in BiGG, VMH, KEGG or MetaCyc, so a group may be only a fragment of its pathway.

- L-2-Amino-3-oxobutanoate + CoA -> Acetyl-CoA + Glycine in the cytosol. Glycine C acetyltransferase  irreversible (EC 2.3.1.37), encoded by WP_018984329.1.
- L-Allo-threonine -> Acetaldehyde + Glycine in the cytosol. L-allo-Threonine Aldolase (EC 4.1.2.5), encoded by WP_018982966.1 or WP_083928597.1.
- L-Threonine -> Acetaldehyde + Glycine in the cytosol. Threonine aldolase (EC 4.1.2.5), encoded by WP_018982966.1 or WP_083928597.1.